IMP biosynthesis via salvage pathway in Rhodococcus koreensis

Class: Purine metabolism. Proteins placed by automatic annotation (unreviewed entries).

Sub-pathway: IMP from hypoxanthine
Step 1 of 1: hypoxanthine phosphoribosyltransferase (EC 2.4.2.8). Genes: SAMN04490239_4724 (A0A1H4TXK2)
  GMP + diphosphate = guanine + 5-phospho-alpha-D-ribose 1-diphosphate [RHEA:25424]
  IMP + diphosphate = hypoxanthine + 5-phospho-alpha-D-ribose 1-diphosphate [RHEA:17973]
